Acetyl-CoA biosynthesis in Breoghania corrubedonensis

Class: Metabolic intermediate biosynthesis. Proteins placed by automatic annotation (unreviewed entries).

Sub-pathway: acetyl-CoA from acetate
Step 1 of 2: acetate kinase (EC 2.7.2.1). Genes: ackA (C8N35_11470, A0A2T5USB1), ackA (C8N35_10845, A0A2T5V5J0), ackA (C8N35_101748, A0A2T5VG17), ackA (C8N35_1011466, A0A2T5VI32)
  acetate + ATP = acetyl phosphate + ADP [RHEA:11352]
